Organism: Panicum hallii ("FIL2")

Inferred computationally, by protein orthology, from the curated rice pathway; names of forms and residue numbers follow that pathway's proteins.

Steps, following the curated links (steps without a link are placed after those that make their inputs):

Step 1. Branched-chain amino acid aminotransferase
Reaction: 2OG + L-Val → KIV + L-Glu
Compartment: cytosol
Enzyme or catalyst: branched-chain-amino-acid transaminase, branched-chain-amino-acid:2-oxoglutarate transaminase activity (EC 2.6.1.42)
Where:
  2OG = 2-oxoglutarate(2-)
  L-Val = L-valine zwitterion
  KIV = 3-methyl-2-oxobutanoate
  L-Glu = L-glutamate(1-)
  branched-chain-amino-acid transaminase = any of GQ55_9G409000, GQ55_7G243000, GQ55_9G649400
Follows, from another pathway: dihydroxy-acid dehydratase
Leads to: step 2

Step 2. 3-methyl-2-oxobutanoate hydroxymethyltransferase
Reaction: 5,10-methylene-THF + KIV + H2O → 2-dehydropantoate + THF
Compartment: cytosol
Enzyme or catalyst: GQ55_5G534100, 3-methyl-2-oxobutanoate hydroxymethyltransferase activity (EC 2.1.2.11)
Where:
  5,10-methylene-THF = (6R)-5,10-methylenetetrahydrofolic acid
  2-dehydropantoate = 2-dehydropantoic acid
  THF = (6S)-5,6,7,8-tetrahydrofolate(2-)

Step 3. Pantoate--beta-alanine ligase
Reaction: L-pantoate + b-Ala + ATP → PanK + PPi + AMP
Compartment: cytosol
Enzyme or catalyst: Homologues of pantoate--beta-alanine ligase (LOC_OS03G63490.1), pantoate-beta-alanine ligase activity (EC 6.3.2.1)
Where:
  L-pantoate = (R)-pantoate
  b-Ala = beta-alanine zwitterion
  PanK = (R)-pantothenate
  Homologues of pantoate--beta-alanine ligase (LOC_OS03G63490.1) = any of GQ55_9G011700, GQ55_9G007900
Leads on, in another pathway, to: Pantothenate kinase

Members (6): GQ55_5G534100, GQ55_7G243000, GQ55_9G007900, GQ55_9G011700, GQ55_9G409000, GQ55_9G649400

Name of the pathway: Pantothenate biosynthesis I
Plant Reactome R-PHA-1119496; GO: pantothenate biosynthetic process (GO:0015940)

Parent pathway: Cofactor biosyntheses